Clusters of the STRING functional association network
Organism: Acinetobacter towneri

Peptidoglycan turnover, and Lipid-linked peptidoglycan transport: OFE44888.1 (Kinase); nagZ (beta-N-acetylhexosaminidase); OFE42392.1 (N-acetylmuramoyl-L-alanine amidase); murJ (Murein biosynthesis integral membrane protein MurJ); OFE43278.1 (Esterase); anmK (anhydro-N-acetylmuramic acid kinase)
Mixed, incl. glutaminyl-tRNA synthase (glutamine-hydrolyzing) activity, and Regulation of cell cycle: rep (ATP-dependent DNA helicase Rep); OFE43570.1 (Hypothetical protein); OFE43571.1 (Acyltransferase); OFE43572.1 (Preprotein translocase subunit SecA); minC (Septum site-determining protein MinC); OFE43574.1 (Septum site-determining protein MinD); minE (Cell division topological specificity factor MinE); OFE43576.1 (Hypothetical protein); glnS (glutamine--tRNA ligase); OFE42973.1 (Septum formation protein Maf); OFE42974.1 (Rod shape-determining protein MreD); OFE42975.1 (Rod shape-determining protein MreC); OFE42976.1 (Rod shape-determining protein); gatC (asparaginyl/glutamyl-tRNA amidotransferase subunit C); gatA (aspartyl/glutamyl-tRNA amidotransferase subunit A); gatB (aspartyl/glutamyl-tRNA amidotransferase subunit B); OFE42980.1 (Hypothetical protein); OFE42559.1 (Amidase)
Mixed, incl. glutaminyl-tRNA synthase (glutamine-hydrolyzing) activity, and Amidase: glnS (glutamine--tRNA ligase); OFE42973.1 (Septum formation protein Maf); OFE42974.1 (Rod shape-determining protein MreD); OFE42975.1 (Rod shape-determining protein MreC); OFE42976.1 (Rod shape-determining protein); gatC (asparaginyl/glutamyl-tRNA amidotransferase subunit C); gatA (aspartyl/glutamyl-tRNA amidotransferase subunit A); gatB (aspartyl/glutamyl-tRNA amidotransferase subunit B); OFE42980.1 (Hypothetical protein); OFE42559.1 (Amidase)
glutaminyl-tRNA synthase (glutamine-hydrolyzing) activity, and Amidase: glnS (glutamine--tRNA ligase); gatC (asparaginyl/glutamyl-tRNA amidotransferase subunit C); gatA (aspartyl/glutamyl-tRNA amidotransferase subunit A); gatB (aspartyl/glutamyl-tRNA amidotransferase subunit B); OFE42559.1 (Amidase)
Regulation of cell cycle, and Regulation of cell division: OFE43571.1 (Acyltransferase); OFE43572.1 (Preprotein translocase subunit SecA); minC (Septum site-determining protein MinC); OFE43574.1 (Septum site-determining protein MinD); minE (Cell division topological specificity factor MinE)
Mixed, incl. Translation regulation, and tRNA threonylcarbamoyladenosine modification: rsmJ (rRNA methyltransferase); uppP (Undecaprenyl-diphosphatase); OFE43602.1 (tRNA (adenosine(37)-N6)-threonylcarbamoyltransferase complex dimerizat); OFE43603.1 (Gamma carbonic anhydrase family protein); OFE43604.1 (Coenzyme A pyrophosphatase); OFE43605.1 (NUDIX hydrolase); OFE43387.1 (Integration host factor subunit beta); tsaD (tRNA (adenosine(37)-N6)-threonylcarbamoyltransferase complex transfera); csrA (Carbon storage regulator); ihfA (Integration host factor subunit alpha); BJN41_11540 (Transposase); hfq (RNA chaperone Hfq); miaA (tRNA (adenosine(37)-N6)-dimethylallyltransferase MiaA); OFE42869.1 (tRNA (adenosine(37)-N6)-threonylcarbamoyltransferase complex ATPase su); OFE42870.1 (Pseudouridylate synthase); OFE42871.1 (RelB/DinJ family addiction module antitoxin); OFE42872.1 (GNAT family N-acetyltransferase)
Mixed, incl. Translation regulation, and tRNA threonylcarbamoyladenosine modification: OFE43602.1 (tRNA (adenosine(37)-N6)-threonylcarbamoyltransferase complex dimerizat); OFE43387.1 (Integration host factor subunit beta); tsaD (tRNA (adenosine(37)-N6)-threonylcarbamoyltransferase complex transfera); csrA (Carbon storage regulator); ihfA (Integration host factor subunit alpha); BJN41_11540 (Transposase); hfq (RNA chaperone Hfq); miaA (tRNA (adenosine(37)-N6)-dimethylallyltransferase MiaA); OFE42869.1 (tRNA (adenosine(37)-N6)-threonylcarbamoyltransferase complex ATPase su); OFE42870.1 (Pseudouridylate synthase); OFE42871.1 (RelB/DinJ family addiction module antitoxin); OFE42872.1 (GNAT family N-acetyltransferase)
Mixed, incl. tRNA threonylcarbamoyladenosine modification, and Phosphonate and phosphinate metabolism: OFE43602.1 (tRNA (adenosine(37)-N6)-threonylcarbamoyltransferase complex dimerizat); tsaD (tRNA (adenosine(37)-N6)-threonylcarbamoyltransferase complex transfera); miaA (tRNA (adenosine(37)-N6)-dimethylallyltransferase MiaA); OFE42869.1 (tRNA (adenosine(37)-N6)-threonylcarbamoyltransferase complex ATPase su); OFE42870.1 (Pseudouridylate synthase); OFE42871.1 (RelB/DinJ family addiction module antitoxin); OFE42872.1 (GNAT family N-acetyltransferase)
NUDIX domain, and Antibiotic resistance: rsmJ (rRNA methyltransferase); uppP (Undecaprenyl-diphosphatase); OFE43603.1 (Gamma carbonic anhydrase family protein); OFE43604.1 (Coenzyme A pyrophosphatase); OFE43605.1 (NUDIX hydrolase)
Mixed, incl. Nicotinate and nicotinamide metabolism, and Pantothenate biosynthesis: OFE44694.1 (Pseudouridine synthase); nadK (NAD kinase); OFE44752.1 (NAD(P)(+) transhydrogenase); OFE44784.1 (NADH pyrophosphatase); nadE (NAD+ synthase); panD (Aspartate 1-decarboxylase); OFE43722.1 (Nicotinamide-nucleotide adenylyltransferase); OFE43774.1 (L-aspartate oxidase); OFE42391.1 (Nicotinate-nucleotide diphosphorylase (carboxylating)); OFE42408.1 (Nicotinamidase); pncB (Nicotinate phosphoribosyltransferase); cmk (Cytidylate kinase); coaX (Pantothenate kinase); OFE44393.1 (biotin--[acetyl-CoA-carboxylase] ligase); OFE44394.1 (Hypothetical protein); OFE44395.1 (GntR family transcriptional regulator); smc (Chromosome segregation protein SMC); OFE44397.1 (Cell division protein ZipA); ligA (DNA ligase (NAD(+)) LigA); BJN41_07670 (23S rRNA pseudouridylate synthase B); OFE44406.1 (Segregation/condensation protein A); OFE44407.1 (threonylcarbamoyl-AMP synthase); OFE44408.1 (Hypothetical protein); OFE44527.1 (Hypothetical protein); OFE44528.1 (Ammonium transporter); OFE44529.1 (NAD synthetase); OFE44530.1 (NAD(P) transhydrogenase subunit alpha); OFE44531.1 (NAD(P) transhydrogenase subunit alpha); rlmL (23S rRNA (guanine(2445)-N(2))/(guanine(2069)-N(7))- methyltransferase); cobB (NAD-dependent protein deacylase); der (Ribosome biogenesis GTPase Der); OFE43115.1 (Short-chain dehydrogenase); OFE43116.1 (Nucleoside triphosphate pyrophosphohydrolase); OFE43117.1 (Hypothetical protein); pcnB (poly(A) polymerase); panB (3-methyl-2-oxobutanoate hydroxymethyltransferase); panC (Pantoate--beta-alanine ligase); OFE43122.1 (RNase adaptor protein RapZ); OFE43123.1 (Phosphocarrier protein HPr); OFE43124.1 (Hypothetical protein); OFE42873.1 (16S rRNA pseudouridine(516) synthase); nadA (Quinolinate synthase); OFE42768.1 (Phosphoenolpyruvate--protein phosphotransferase); OFE42620.1 (Aminotransferase); OFE42621.1 (Damage-inducible protein CinA)
Mixed, incl. Pantothenate biosynthesis, and Chromosome segregation: OFE44694.1 (Pseudouridine synthase); panD (Aspartate 1-decarboxylase); cmk (Cytidylate kinase); coaX (Pantothenate kinase); OFE44393.1 (biotin--[acetyl-CoA-carboxylase] ligase); OFE44394.1 (Hypothetical protein); OFE44395.1 (GntR family transcriptional regulator); smc (Chromosome segregation protein SMC); OFE44397.1 (Cell division protein ZipA); ligA (DNA ligase (NAD(+)) LigA); BJN41_07670 (23S rRNA pseudouridylate synthase B); OFE44406.1 (Segregation/condensation protein A); OFE44407.1 (threonylcarbamoyl-AMP synthase); OFE44408.1 (Hypothetical protein); rlmL (23S rRNA (guanine(2445)-N(2))/(guanine(2069)-N(7))- methyltransferase); der (Ribosome biogenesis GTPase Der); OFE43115.1 (Short-chain dehydrogenase); OFE43116.1 (Nucleoside triphosphate pyrophosphohydrolase); OFE43117.1 (Hypothetical protein); pcnB (poly(A) polymerase); panB (3-methyl-2-oxobutanoate hydroxymethyltransferase); panC (Pantoate--beta-alanine ligase); OFE43122.1 (RNase adaptor protein RapZ); OFE43123.1 (Phosphocarrier protein HPr); OFE43124.1 (Hypothetical protein); OFE42873.1 (16S rRNA pseudouridine(516) synthase); OFE42768.1 (Phosphoenolpyruvate--protein phosphotransferase)
Mixed, incl. Pseudouridine synthase, RsuA/RluB/E/F, and Chromosome segregation: OFE44694.1 (Pseudouridine synthase); cmk (Cytidylate kinase); coaX (Pantothenate kinase); OFE44393.1 (biotin--[acetyl-CoA-carboxylase] ligase); OFE44394.1 (Hypothetical protein); OFE44395.1 (GntR family transcriptional regulator); smc (Chromosome segregation protein SMC); OFE44397.1 (Cell division protein ZipA); ligA (DNA ligase (NAD(+)) LigA); BJN41_07670 (23S rRNA pseudouridylate synthase B); OFE44406.1 (Segregation/condensation protein A); OFE44407.1 (threonylcarbamoyl-AMP synthase); OFE44408.1 (Hypothetical protein); rlmL (23S rRNA (guanine(2445)-N(2))/(guanine(2069)-N(7))- methyltransferase); der (Ribosome biogenesis GTPase Der); OFE42873.1 (16S rRNA pseudouridine(516) synthase)
Mixed, incl. Pseudouridine synthase, RsuA/RluB/E/F, and Chromosome partition: OFE44694.1 (Pseudouridine synthase); cmk (Cytidylate kinase); smc (Chromosome segregation protein SMC); BJN41_07670 (23S rRNA pseudouridylate synthase B); OFE44406.1 (Segregation/condensation protein A); OFE44407.1 (threonylcarbamoyl-AMP synthase); OFE44408.1 (Hypothetical protein); rlmL (23S rRNA (guanine(2445)-N(2))/(guanine(2069)-N(7))- methyltransferase); der (Ribosome biogenesis GTPase Der); OFE42873.1 (16S rRNA pseudouridine(516) synthase)
Pseudouridine synthase, RsuA/RluB/E/F, and rRNA (guanine-N7)-methylation: OFE44694.1 (Pseudouridine synthase); cmk (Cytidylate kinase); rlmL (23S rRNA (guanine(2445)-N(2))/(guanine(2069)-N(7))- methyltransferase); der (Ribosome biogenesis GTPase Der); OFE42873.1 (16S rRNA pseudouridine(516) synthase)
Chromosome partition, and Telomere recombination: smc (Chromosome segregation protein SMC); BJN41_07670 (23S rRNA pseudouridylate synthase B); OFE44406.1 (Segregation/condensation protein A); OFE44407.1 (threonylcarbamoyl-AMP synthase); OFE44408.1 (Hypothetical protein)
Mixed, incl. GntR, C-terminal, and Biotin/lipoate A/B protein ligase family: coaX (Pantothenate kinase); OFE44393.1 (biotin--[acetyl-CoA-carboxylase] ligase); OFE44394.1 (Hypothetical protein); OFE44395.1 (GntR family transcriptional regulator); OFE44397.1 (Cell division protein ZipA); ligA (DNA ligase (NAD(+)) LigA)
Mixed, incl. Pantothenate biosynthesis, and Import across plasma membrane: panD (Aspartate 1-decarboxylase); OFE43115.1 (Short-chain dehydrogenase); OFE43116.1 (Nucleoside triphosphate pyrophosphohydrolase); OFE43117.1 (Hypothetical protein); pcnB (poly(A) polymerase); panB (3-methyl-2-oxobutanoate hydroxymethyltransferase); panC (Pantoate--beta-alanine ligase); OFE43122.1 (RNase adaptor protein RapZ); OFE43123.1 (Phosphocarrier protein HPr); OFE43124.1 (Hypothetical protein); OFE42768.1 (Phosphoenolpyruvate--protein phosphotransferase)
Pantothenate biosynthesis, and RNA repair: panD (Aspartate 1-decarboxylase); pcnB (poly(A) polymerase); panB (3-methyl-2-oxobutanoate hydroxymethyltransferase); panC (Pantoate--beta-alanine ligase); OFE43122.1 (RNase adaptor protein RapZ); OFE43124.1 (Hypothetical protein)
Nicotinate and nicotinamide metabolism: nadK (NAD kinase); OFE44752.1 (NAD(P)(+) transhydrogenase); OFE44784.1 (NADH pyrophosphatase); nadE (NAD+ synthase); OFE43722.1 (Nicotinamide-nucleotide adenylyltransferase); OFE43774.1 (L-aspartate oxidase); OFE42391.1 (Nicotinate-nucleotide diphosphorylase (carboxylating)); OFE42408.1 (Nicotinamidase); pncB (Nicotinate phosphoribosyltransferase); OFE44527.1 (Hypothetical protein); OFE44528.1 (Ammonium transporter); OFE44529.1 (NAD synthetase); OFE44530.1 (NAD(P) transhydrogenase subunit alpha); OFE44531.1 (NAD(P) transhydrogenase subunit alpha); cobB (NAD-dependent protein deacylase); nadA (Quinolinate synthase); OFE42620.1 (Aminotransferase); OFE42621.1 (Damage-inducible protein CinA)
Pyridine nucleotide metabolic process, and Deacetylase activity: OFE44784.1 (NADH pyrophosphatase); nadE (NAD+ synthase); OFE43722.1 (Nicotinamide-nucleotide adenylyltransferase); OFE43774.1 (L-aspartate oxidase); OFE42391.1 (Nicotinate-nucleotide diphosphorylase (carboxylating)); OFE42408.1 (Nicotinamidase); pncB (Nicotinate phosphoribosyltransferase); cobB (NAD-dependent protein deacylase); nadA (Quinolinate synthase); OFE42620.1 (Aminotransferase); OFE42621.1 (Damage-inducible protein CinA)
Nicotinamide nucleotide metabolic process, and Deacetylase activity: OFE44784.1 (NADH pyrophosphatase); nadE (NAD+ synthase); OFE43722.1 (Nicotinamide-nucleotide adenylyltransferase); OFE42408.1 (Nicotinamidase); pncB (Nicotinate phosphoribosyltransferase); cobB (NAD-dependent protein deacylase)
Structural constituent of ribosome: rpsF (30S ribosomal protein S6); rpsR (30S ribosomal protein S18); rplI (50S ribosomal protein L9); rpsB (30S ribosomal protein S2); rpmJ (50S ribosomal protein L36); rplQ (50S ribosomal protein L17); rpsD (30S ribosomal protein S4); rpsK (30S ribosomal protein S11); rpsM (30S ribosomal protein S13); rpmJ-2 (50S ribosomal protein L36); secY (Preprotein translocase subunit SecY); rplO (50S ribosomal protein L15); rpmD (50S ribosomal protein L30); rpsE (30S ribosomal protein S5); rplR (50S ribosomal protein L18); rplF (50S ribosomal protein L6); rpsH (30S ribosomal protein S8); rpsN (30S ribosomal protein S14); rplE (50S ribosomal protein L5); rplX (50S ribosomal protein L24); rplN (50S ribosomal protein L14); rpsQ (30S ribosomal protein S17); rpmC (50S ribosomal protein L29); rplP (50S ribosomal protein L16); rpsC (30S ribosomal protein S3); rplV (50S ribosomal protein L22); rpsS (30S ribosomal protein S19); rplB (50S ribosomal protein L2); rplW (50S ribosomal protein L23); rplD (50S ribosomal protein L4); rplC (50S ribosomal protein L3); rpsJ (30S ribosomal protein S10); rpmE2 (50S ribosomal protein L31); rplS (50S ribosomal protein L19); rpsP (30S ribosomal protein S16); rplM (50S ribosomal protein L13); rpsI (30S ribosomal protein S9); rplY (50S ribosomal protein L25); rpmA (50S ribosomal protein L27); rplU (50S ribosomal protein L21); tuf (Translation elongation factor Tu); fusA (Translation elongation factor G); rpsG (30S ribosomal protein S7); rpsL (30S ribosomal protein S12); rpsT (30S ribosomal protein S20); OFE43388.1 (30S ribosomal protein S1); rpsO (30S ribosomal protein S15); rpmF (50S ribosomal protein L32); efp (Elongation factor P); rpmE (50S ribosomal protein L31); rpsU (30S ribosomal protein S21); rpmI (50S ribosomal protein L35); rplT (50S ribosomal protein L20); rpmH (50S ribosomal protein L34); rpmG (50S ribosomal protein L33); rpmB (50S ribosomal protein L28); rplL (50S ribosomal protein L7/L12); rplJ (50S ribosomal protein L10); rplA (50S ribosomal protein L1); rplK (50S ribosomal protein L11)
NAD(P)+ transhydrogenase activity, and NAD+ kinase activity: nadK (NAD kinase); OFE44752.1 (NAD(P)(+) transhydrogenase); OFE44529.1 (NAD synthetase); OFE44530.1 (NAD(P) transhydrogenase subunit alpha); OFE44531.1 (NAD(P) transhydrogenase subunit alpha)
Mixed, incl. PP-loop family, and Adenosine deaminase activity: OFE43926.1 (Hypothetical protein); OFE43557.1 (YggS family pyridoxal phosphate enzyme); tilS (tRNA lysidine(34) synthetase TilS); proC (Pyrroline-5-carboxylate reductase); OFE43145.1 (Hypothetical protein)
Structural constituent of ribosome: rpsF (30S ribosomal protein S6); rpsR (30S ribosomal protein S18); rplI (50S ribosomal protein L9); rpsB (30S ribosomal protein S2); rplQ (50S ribosomal protein L17); rpsD (30S ribosomal protein S4); rpsK (30S ribosomal protein S11); rpsM (30S ribosomal protein S13); rpmJ-2 (50S ribosomal protein L36); secY (Preprotein translocase subunit SecY); rplO (50S ribosomal protein L15); rpmD (50S ribosomal protein L30); rpsE (30S ribosomal protein S5); rplR (50S ribosomal protein L18); rplF (50S ribosomal protein L6); rpsH (30S ribosomal protein S8); rpsN (30S ribosomal protein S14); rplE (50S ribosomal protein L5); rplX (50S ribosomal protein L24); rplN (50S ribosomal protein L14); rpsQ (30S ribosomal protein S17); rpmC (50S ribosomal protein L29); rplP (50S ribosomal protein L16); rpsC (30S ribosomal protein S3); rplV (50S ribosomal protein L22); rpsS (30S ribosomal protein S19); rplB (50S ribosomal protein L2); rplW (50S ribosomal protein L23); rplD (50S ribosomal protein L4); rplC (50S ribosomal protein L3); rpsJ (30S ribosomal protein S10); rplS (50S ribosomal protein L19); rpsP (30S ribosomal protein S16); rplM (50S ribosomal protein L13); rpsI (30S ribosomal protein S9); rplY (50S ribosomal protein L25); rpmA (50S ribosomal protein L27); rplU (50S ribosomal protein L21); fusA (Translation elongation factor G); rpsG (30S ribosomal protein S7); rpsL (30S ribosomal protein S12); rpsT (30S ribosomal protein S20); OFE43388.1 (30S ribosomal protein S1); rpsO (30S ribosomal protein S15); rpmF (50S ribosomal protein L32); rpsU (30S ribosomal protein S21); rpmI (50S ribosomal protein L35); rplT (50S ribosomal protein L20); rpmG (50S ribosomal protein L33); rpmB (50S ribosomal protein L28); rplL (50S ribosomal protein L7/L12); rplJ (50S ribosomal protein L10); rplA (50S ribosomal protein L1); rplK (50S ribosomal protein L11)
Structural constituent of ribosome: rpsF (30S ribosomal protein S6); rpsR (30S ribosomal protein S18); rplI (50S ribosomal protein L9); rpsB (30S ribosomal protein S2); rplQ (50S ribosomal protein L17); rplN (50S ribosomal protein L14); rpsQ (30S ribosomal protein S17); rplP (50S ribosomal protein L16); rpsJ (30S ribosomal protein S10); rplS (50S ribosomal protein L19); rpsP (30S ribosomal protein S16); rpsI (30S ribosomal protein S9); rplY (50S ribosomal protein L25); rpmA (50S ribosomal protein L27); rplU (50S ribosomal protein L21); rpsG (30S ribosomal protein S7); rpsL (30S ribosomal protein S12); rpsT (30S ribosomal protein S20); rpsO (30S ribosomal protein S15); rpmF (50S ribosomal protein L32); rpsU (30S ribosomal protein S21); rpmI (50S ribosomal protein L35); rplT (50S ribosomal protein L20); rpmG (50S ribosomal protein L33); rpmB (50S ribosomal protein L28); rplL (50S ribosomal protein L7/L12); rplA (50S ribosomal protein L1); rplK (50S ribosomal protein L11)
Mixed, incl. Fatty acid catabolic process, and Tricarboxylic acid cycle: BJN41_00010 (Transposase); OFE44561.1 (3-hydroxyacyl-CoA dehydrogenase); OFE44584.1 (acetyl-CoA acetyltransferase); OFE44704.1 (acyl-CoA dehydrogenase); OFE44760.1 (NADP-dependent malic enzyme); fadH (NADPH-dependent 2,4-dienoyl-CoA reductase); OFE44834.1 (Isocitrate lyase); ackA (Acetate kinase); OFE44034.1 (Phosphate acetyltransferase); OFE44036.1 (Fumarate hydratase); OFE44074.1 (acyl-CoA dehydrogenase); OFE44133.1 (acyl-CoA dehydrogenase); OFE44216.1 (propionyl-CoA--succinate CoA transferase); OFE44274.1 (Fe/S-dependent 2-methylisocitrate dehydratase AcnD); OFE44288.1 (acetyl-CoA acetyltransferase); OFE44294.1 (acetyl-CoA acetyltransferase); OFE44295.1 (3-hydroxyacyl-CoA dehydrogenase); pckG (Phosphoenolpyruvate carboxykinase); sucD (succinate--CoA ligase subunit alpha); sucC (succinate--CoA ligase subunit beta); OFE43915.1 (Succinate dehydrogenase iron-sulfur subunit); OFE43916.1 (Succinate dehydrogenase flavoprotein subunit); OFE43917.1 (Succinate dehydrogenase, hydrophobic membrane anchor protein); OFE43918.1 (Succinate dehydrogenase, cytochrome b556 subunit); OFE43919.1 (Citrate (Si)-synthase); OFE43949.1 (Alcohol dehydrogenase); OFE43650.1 (acetyl-CoA acetyltransferase); OFE43683.1 (Electron transfer flavoprotein subunit beta); OFE43684.1 (Electron transfer flavoprotein subunit alpha); OFE43721.1 (enoyl-CoA hydratase); OFE42396.1 (Alcohol dehydrogenase); acsA (acetate--CoA ligase); glcB (Malate synthase G); OFE43392.1 (enoyl-CoA hydratase); OFE43469.1 (Electron transfer flavoprotein-ubiquinone oxidoreductase); OFE44507.1 (Isocitrate dehydrogenase (NADP(+))); OFE44523.1 (enoyl-CoA hydratase); OFE43276.1 (Alcohol dehydrogenase); OFE43279.1 (Hypothetical protein); OFE43281.1 (acetyl-CoA acetyltransferase); OFE43125.1 (acyl-CoA synthetase); OFE44357.1 (Succinate dehydrogenase, cytochrome b556 subunit); OFE43054.1 (Hypothetical protein); OFE43055.1 (Aldehyde dehydrogenase); ppc (Phosphoenolpyruvate carboxylase); OFE43085.1 (Acyl dehydratase); OFE42963.1 (Putative methylaconitate Delta-isomerase PrpF); fumC (Fumarate hydratase, class II); OFE42880.1 (L-threonine dehydrogenase); OFE42883.1 (Catalyzes the oxidation of acetaldehyde, benzaldehyde, propionaldehyde); mdh (Malate dehydrogenase); OFE42766.1 (Catalase); OFE42733.1 (acyl-CoA dehydrogenase); OFE42726.1 (acyl-CoA dehydrogenase); fadA (3-ketoacyl-CoA thiolase); fadB (Multifunctional fatty acid oxidation complex subunit alpha); prpB (Methylisocitrate lyase); OFE42619.1 (2-methylcitrate synthase)
Fatty acid catabolic process, and Tricarboxylic acid cycle: BJN41_00010 (Transposase); OFE44561.1 (3-hydroxyacyl-CoA dehydrogenase); OFE44584.1 (acetyl-CoA acetyltransferase); OFE44704.1 (acyl-CoA dehydrogenase); OFE44760.1 (NADP-dependent malic enzyme); fadH (NADPH-dependent 2,4-dienoyl-CoA reductase); OFE44834.1 (Isocitrate lyase); ackA (Acetate kinase); OFE44034.1 (Phosphate acetyltransferase); OFE44036.1 (Fumarate hydratase); OFE44074.1 (acyl-CoA dehydrogenase); OFE44133.1 (acyl-CoA dehydrogenase); OFE44216.1 (propionyl-CoA--succinate CoA transferase); OFE44274.1 (Fe/S-dependent 2-methylisocitrate dehydratase AcnD); OFE44288.1 (acetyl-CoA acetyltransferase); OFE44294.1 (acetyl-CoA acetyltransferase); OFE44295.1 (3-hydroxyacyl-CoA dehydrogenase); pckG (Phosphoenolpyruvate carboxykinase); sucD (succinate--CoA ligase subunit alpha); sucC (succinate--CoA ligase subunit beta); OFE43915.1 (Succinate dehydrogenase iron-sulfur subunit); OFE43916.1 (Succinate dehydrogenase flavoprotein subunit); OFE43917.1 (Succinate dehydrogenase, hydrophobic membrane anchor protein); OFE43918.1 (Succinate dehydrogenase, cytochrome b556 subunit); OFE43919.1 (Citrate (Si)-synthase); OFE43650.1 (acetyl-CoA acetyltransferase); OFE43683.1 (Electron transfer flavoprotein subunit beta); OFE43684.1 (Electron transfer flavoprotein subunit alpha); OFE43721.1 (enoyl-CoA hydratase); acsA (acetate--CoA ligase); glcB (Malate synthase G); OFE43392.1 (enoyl-CoA hydratase); OFE43469.1 (Electron transfer flavoprotein-ubiquinone oxidoreductase); OFE44507.1 (Isocitrate dehydrogenase (NADP(+))); OFE44523.1 (enoyl-CoA hydratase); OFE43279.1 (Hypothetical protein); OFE43281.1 (acetyl-CoA acetyltransferase); OFE43125.1 (acyl-CoA synthetase); OFE44357.1 (Succinate dehydrogenase, cytochrome b556 subunit); ppc (Phosphoenolpyruvate carboxylase); OFE43085.1 (Acyl dehydratase); OFE42963.1 (Putative methylaconitate Delta-isomerase PrpF); fumC (Fumarate hydratase, class II); mdh (Malate dehydrogenase); OFE42766.1 (Catalase); OFE42733.1 (acyl-CoA dehydrogenase); OFE42726.1 (acyl-CoA dehydrogenase); fadA (3-ketoacyl-CoA thiolase); fadB (Multifunctional fatty acid oxidation complex subunit alpha); prpB (Methylisocitrate lyase); OFE42619.1 (2-methylcitrate synthase)
Tricarboxylic acid cycle, and acetyl-CoA metabolic process: BJN41_00010 (Transposase); OFE44760.1 (NADP-dependent malic enzyme); OFE44834.1 (Isocitrate lyase); ackA (Acetate kinase); OFE44034.1 (Phosphate acetyltransferase); OFE44036.1 (Fumarate hydratase); OFE44216.1 (propionyl-CoA--succinate CoA transferase); OFE44274.1 (Fe/S-dependent 2-methylisocitrate dehydratase AcnD); sucD (succinate--CoA ligase subunit alpha); sucC (succinate--CoA ligase subunit beta); OFE43915.1 (Succinate dehydrogenase iron-sulfur subunit); OFE43916.1 (Succinate dehydrogenase flavoprotein subunit); OFE43917.1 (Succinate dehydrogenase, hydrophobic membrane anchor protein); OFE43918.1 (Succinate dehydrogenase, cytochrome b556 subunit); OFE43919.1 (Citrate (Si)-synthase); acsA (acetate--CoA ligase); glcB (Malate synthase G); OFE44507.1 (Isocitrate dehydrogenase (NADP(+))); OFE44357.1 (Succinate dehydrogenase, cytochrome b556 subunit); OFE42963.1 (Putative methylaconitate Delta-isomerase PrpF); fumC (Fumarate hydratase, class II); mdh (Malate dehydrogenase); prpB (Methylisocitrate lyase); OFE42619.1 (2-methylcitrate synthase)
Tricarboxylic acid cycle, and acetyl-CoA metabolic process: OFE44760.1 (NADP-dependent malic enzyme); OFE44834.1 (Isocitrate lyase); ackA (Acetate kinase); OFE44034.1 (Phosphate acetyltransferase); OFE44036.1 (Fumarate hydratase); OFE44216.1 (propionyl-CoA--succinate CoA transferase); sucD (succinate--CoA ligase subunit alpha); sucC (succinate--CoA ligase subunit beta); OFE43915.1 (Succinate dehydrogenase iron-sulfur subunit); OFE43916.1 (Succinate dehydrogenase flavoprotein subunit); OFE43917.1 (Succinate dehydrogenase, hydrophobic membrane anchor protein); OFE43918.1 (Succinate dehydrogenase, cytochrome b556 subunit); OFE43919.1 (Citrate (Si)-synthase); acsA (acetate--CoA ligase); glcB (Malate synthase G); OFE44357.1 (Succinate dehydrogenase, cytochrome b556 subunit); fumC (Fumarate hydratase, class II); mdh (Malate dehydrogenase)
